# Spmip8
Organism: Rattus norvegicus (translated from human by orthology)
Evidence: text mining, prediction, high-throughput screens or automatic expansion of pathway diagrams; not curated as such by hand
Identifier: Q6IMG9
Protein name: Sperm microtubule inner protein 8

Text-mined or predicted regulation:
Transcription factors without a cited paper, each regulates transcription of Spmip8: A0A8I5ZMQ8, Egr1, Fos, Foxa1, Gata3 [PAZAR, DoRothEA confidence D]; Tal1 [ENCODE-proximal]